Clusters of the STRING functional association network
Organism: Calidris pugnax

Mixed, incl. Peptidase family M13, and Aminopeptidase activity: PRCP (Prolylcarboxypeptidase); PREPL (Prolyl endopeptidase like); XPNPEP1 (X-prolyl aminopeptidase 1); ATP23 (ATP23 metallopeptidase and ATP synthase assembly factor homolog); ENSCPUP00000008119 (annotation not available); MMEL1 (Membrane metalloendopeptidase like 1); TPP2 (Tripeptidyl peptidase 2); CLTRN (Collectrin, amino acid transport regulator); DPP7 (Dipeptidyl peptidase 7); PEPD (Peptidase D); XPNPEP2 (X-prolyl aminopeptidase 2); ECE1 (Endothelin converting enzyme 1); PREP (Prolyl endopeptidase); LYPD1 (LY6/PLAUR domain containing 1); MEP1A (Meprin A subunit alpha); LOC106894728 (Acylamino-acid-releasing enzyme-like); LOC106886719 (Endothelin-converting enzyme 2-like); PHEX (Phosphate regulating endopeptidase homolog X-linked); SURF2 (Surfeit 2); LOC106892745 (Astacin-like metalloendopeptidase); MIPEP (Mitochondrial intermediate peptidase); NLN (Neurolysin); DPP9 (Dipeptidyl peptidase 9); XPNPEP3 (X-prolyl aminopeptidase 3); MME (Membrane metalloendopeptidase); ECEL1 (Endothelin converting enzyme like 1); MEP1B (Meprin A subunit beta); PITRM1 (Pitrilysin metallopeptidase 1); BLMH (Bleomycin hydrolase)
Mixed, incl. Peptidase family M13, and Serine carboxypeptidase S28: PRCP (Prolylcarboxypeptidase); XPNPEP1 (X-prolyl aminopeptidase 1); MMEL1 (Membrane metalloendopeptidase like 1); CLTRN (Collectrin, amino acid transport regulator); DPP7 (Dipeptidyl peptidase 7); XPNPEP2 (X-prolyl aminopeptidase 2); ECE1 (Endothelin converting enzyme 1); LYPD1 (LY6/PLAUR domain containing 1); MEP1A (Meprin A subunit alpha); LOC106886719 (Endothelin-converting enzyme 2-like); PHEX (Phosphate regulating endopeptidase homolog X-linked); LOC106892745 (Astacin-like metalloendopeptidase); MME (Membrane metalloendopeptidase); ECEL1 (Endothelin converting enzyme like 1); MEP1B (Meprin A subunit beta)
Mixed, incl. Peptidase family M13, and Serine carboxypeptidase S28: PRCP (Prolylcarboxypeptidase); XPNPEP1 (X-prolyl aminopeptidase 1); MMEL1 (Membrane metalloendopeptidase like 1); CLTRN (Collectrin, amino acid transport regulator); DPP7 (Dipeptidyl peptidase 7); XPNPEP2 (X-prolyl aminopeptidase 2); MEP1A (Meprin A subunit alpha); PHEX (Phosphate regulating endopeptidase homolog X-linked); MME (Membrane metalloendopeptidase); MEP1B (Meprin A subunit beta)
Mixed, incl. Serine carboxypeptidase S28, and Renal amino acid transporter: PRCP (Prolylcarboxypeptidase); MMEL1 (Membrane metalloendopeptidase like 1); CLTRN (Collectrin, amino acid transport regulator); MEP1A (Meprin A subunit alpha); MEP1B (Meprin A subunit beta)
Mixed, incl. Prolyl oligopeptidase family, and Aminopeptidase P, N-terminal domain: PREPL (Prolyl endopeptidase like); ATP23 (ATP23 metallopeptidase and ATP synthase assembly factor homolog); TPP2 (Tripeptidyl peptidase 2); PEPD (Peptidase D); PREP (Prolyl endopeptidase); LOC106894728 (Acylamino-acid-releasing enzyme-like); SURF2 (Surfeit 2); MIPEP (Mitochondrial intermediate peptidase); NLN (Neurolysin); DPP9 (Dipeptidyl peptidase 9); XPNPEP3 (X-prolyl aminopeptidase 3); PITRM1 (Pitrilysin metallopeptidase 1); BLMH (Bleomycin hydrolase)
Aminopeptidase P, N-terminal domain, and Peptidase family M3: ATP23 (ATP23 metallopeptidase and ATP synthase assembly factor homolog); PEPD (Peptidase D); MIPEP (Mitochondrial intermediate peptidase); XPNPEP3 (X-prolyl aminopeptidase 3); PITRM1 (Pitrilysin metallopeptidase 1)
Prolyl oligopeptidase family: PREPL (Prolyl endopeptidase like); PREP (Prolyl endopeptidase); LOC106894728 (Acylamino-acid-releasing enzyme-like); SURF2 (Surfeit 2); DPP9 (Dipeptidyl peptidase 9)
Mixed, incl. Transport of nucleotide sugars, and EamA-like transporter family: SLC35F2 (Solute carrier family 35 member F2); APOLD1 (Apolipoprotein L domain containing 1); SLC35B3 (Solute carrier family 35 member B3); SLC35B2 (Solute carrier family 35 member B2); SDK1 (Sidekick cell adhesion molecule 1); SLC35E4 (Solute carrier family 35 member E4); BCAR3 (BCAR3 adaptor protein, NSP family member); SLC35A2 (Solute carrier family 35 member A2); SLC35C2 (Solute carrier family 35 member C2); SLC35E2B (Solute carrier family 35 member E2-like); COL20A1 (Collagen type XX alpha 1 chain); SLC35F1 (Solute carrier family 35 member F1); TMEM241 (Transmembrane protein 241); TMEM144 (Transmembrane protein 144); SLC35F5 (Solute carrier family 35 member F5); SLC35G2 (Solute carrier family 35 member G2); BICC1 (BicC family RNA binding protein 1); SLC35A4 (Solute carrier family 35 member A4); SLC35F3 (Solute carrier family 35 member F3); ENSCPUP00000019024 (annotation not available); ENSCPUP00000019025 (annotation not available); ENSCPUP00000019027 (annotation not available); SLC35G1 (Solute carrier family 35 member G1); SLC35C1 (Solute carrier family 35 member C1); TENT2 (Terminal nucleotidyltransferase 2); FASTKD3 (FAST kinase domains 3); SLC35E1 (Solute carrier family 35 member E1)
Mixed, incl. Transport of nucleotide sugars, and Solute carrier family 35: SLC35B3 (Solute carrier family 35 member B3); SLC35B2 (Solute carrier family 35 member B2); SLC35A2 (Solute carrier family 35 member A2); SLC35C2 (Solute carrier family 35 member C2); SLC35E2B (Solute carrier family 35 member E2-like); COL20A1 (Collagen type XX alpha 1 chain); TMEM241 (Transmembrane protein 241); TMEM144 (Transmembrane protein 144); SLC35A4 (Solute carrier family 35 member A4); SLC35F3 (Solute carrier family 35 member F3); ENSCPUP00000019024 (annotation not available); ENSCPUP00000019027 (annotation not available); SLC35G1 (Solute carrier family 35 member G1); SLC35C1 (Solute carrier family 35 member C1); FASTKD3 (FAST kinase domains 3); SLC35E1 (Solute carrier family 35 member E1)
Transport of nucleotide sugars, and EamA-like transporter family: SLC35B3 (Solute carrier family 35 member B3); SLC35B2 (Solute carrier family 35 member B2); SLC35A2 (Solute carrier family 35 member A2); SLC35E2B (Solute carrier family 35 member E2-like); TMEM241 (Transmembrane protein 241); SLC35A4 (Solute carrier family 35 member A4); SLC35G1 (Solute carrier family 35 member G1); SLC35C1 (Solute carrier family 35 member C1); FASTKD3 (FAST kinase domains 3); SLC35E1 (Solute carrier family 35 member E1)
Triose-phosphate Transporter family, and 3-phosphoadenosine 5-phosphosulfate transport: SLC35B2 (Solute carrier family 35 member B2); TMEM241 (Transmembrane protein 241); SLC35G1 (Solute carrier family 35 member G1); SLC35C1 (Solute carrier family 35 member C1); SLC35E1 (Solute carrier family 35 member E1)
Mixed, incl. CRT-like, chloroquine-resistance transporter-like, and Regulation of miRNA catabolic process: APOLD1 (Apolipoprotein L domain containing 1); SDK1 (Sidekick cell adhesion molecule 1); SLC35F1 (Solute carrier family 35 member F1); BICC1 (BicC family RNA binding protein 1); TENT2 (Terminal nucleotidyltransferase 2)
Mixed, incl. Negative regulation of amyloid precursor protein biosynthetic process, and Dendrite self-avoidance: SLC35A5 (Solute carrier family 35 member A5); VSTM2L (V-set and transmembrane domain containing 2 like); KIAA1755 (KIAA1755 ortholog); ARHGAP40 (Rho GTPase activating protein 40); EPB41L4A (Erythrocyte membrane protein band 4.1 like 4A); ITM2C (Integral membrane protein 2C)
Mixed, incl. Methanethiol oxidase activity, and NEMP family: GSTCD (Glutathione S-transferase C-terminal domain containing); MGME1 (Mitochondrial genome maintenance exonuclease 1); NEMP1 (Nuclear envelope integral membrane protein 1); ENSCPUP00000010150 (annotation not available); ENSCPUP00000011808 (annotation not available); ENSCPUP00000011813 (annotation not available); LOC106899160 (Selenium-binding protein 1-like); LOC106899136 (Selenium-binding protein 1-like); LOC106899137 (Selenium-binding protein 1-like); ENSCPUP00000016544 (annotation not available); CWH43 (Cell wall biogenesis 43 C-terminal homolog); COA7 (Cytochrome c oxidase assembly factor 7); C18orf54 (Chromosome unknown open reading frame, human C18orf54); ENSCPUP00000017945 (annotation not available); LOC106895245 (Nuclear envelope integral membrane protein 2-like); DEPDC1B (DEP domain containing 1B); ZNF367 (Zinc finger protein 367); HEPACAM (Hepatic and glial cell adhesion molecule); IQCK (IQ motif containing K); SLC49A4 (Solute carrier family 49 member 4); ENSCPUP00000026381 (annotation not available); ENSCPUP00000027820 (annotation not available); CCDC77 (Coiled-coil domain containing 77); C3orf14 (Chromosome unknown open reading frame, human C3orf14)
Mixed, incl. NEMP family , and Methyltransferase domain: GSTCD (Glutathione S-transferase C-terminal domain containing); NEMP1 (Nuclear envelope integral membrane protein 1); ENSCPUP00000010150 (annotation not available); ENSCPUP00000011808 (annotation not available); ENSCPUP00000011813 (annotation not available); C18orf54 (Chromosome unknown open reading frame, human C18orf54); ENSCPUP00000017945 (annotation not available); LOC106895245 (Nuclear envelope integral membrane protein 2-like); DEPDC1B (DEP domain containing 1B); ZNF367 (Zinc finger protein 367); IQCK (IQ motif containing K); SLC49A4 (Solute carrier family 49 member 4); ENSCPUP00000026381 (annotation not available); CCDC77 (Coiled-coil domain containing 77); C3orf14 (Chromosome unknown open reading frame, human C3orf14)
Mixed, incl. NEMP family , and Methyltransferase domain: GSTCD (Glutathione S-transferase C-terminal domain containing); NEMP1 (Nuclear envelope integral membrane protein 1); C18orf54 (Chromosome unknown open reading frame, human C18orf54); ENSCPUP00000017945 (annotation not available); LOC106895245 (Nuclear envelope integral membrane protein 2-like); DEPDC1B (DEP domain containing 1B); ZNF367 (Zinc finger protein 367); ENSCPUP00000026381 (annotation not available); CCDC77 (Coiled-coil domain containing 77); C3orf14 (Chromosome unknown open reading frame, human C3orf14)
Mixed, incl. Methyltransferase domain, and NEMP family: GSTCD (Glutathione S-transferase C-terminal domain containing); NEMP1 (Nuclear envelope integral membrane protein 1); DEPDC1B (DEP domain containing 1B); ENSCPUP00000026381 (annotation not available); CCDC77 (Coiled-coil domain containing 77)
Mixed, incl. Myosin light chain kinase activity, and Immunoglobulin like: MYLK4 (Myosin light chain kinase family member 4); ENSCPUP00000007128 (annotation not available); ENSCPUP00000007129 (annotation not available); ENSCPUP00000007130 (annotation not available); ENSCPUP00000007148 (annotation not available); ENSCPUP00000007182 (annotation not available); ENSCPUP00000007280 (annotation not available); ENSCPUP00000007299 (annotation not available); ENSCPUP00000007300 (annotation not available); ENSCPUP00000007302 (annotation not available); ENSCPUP00000007311 (annotation not available); ENSCPUP00000007313 (annotation not available); ENSCPUP00000007317 (annotation not available); STK17A (Serine/threonine kinase 17a)
Methanethiol oxidase activity, and Single-stranded DNA exodeoxyribonuclease activity: MGME1 (Mitochondrial genome maintenance exonuclease 1); LOC106899136 (Selenium-binding protein 1-like); LOC106899137 (Selenium-binding protein 1-like); ENSCPUP00000016544 (annotation not available); COA7 (Cytochrome c oxidase assembly factor 7)
Mixed, incl. HuR (ELAVL1) binds and stabilizes mRNA, and Regulation of alternative mRNA splicing, via spliceosome: ELAVL3 (ELAV-like protein 3); A1CF (APOBEC1 complementation factor); ESRP2 (Epithelial splicing regulatory protein 2); ESRP1 (Epithelial splicing regulatory protein 1); RBM47 (RNA binding motif protein 47); RBM38 (RNA binding motif protein 38); LOC106899738 (Acidic leucine-rich nuclear phosphoprotein 32 family member B); ANP32A (Acidic nuclear phosphoprotein 32 family member A); LOC106886857 (C->U-editing enzyme APOBEC-1-like); ZFYVE28 (Zinc finger FYVE-type containing 28); CELF5 (CUGBP Elav-like family member 5); ANP32E (Acidic nuclear phosphoprotein 32 family member E); LOC106891367 (Lateral signaling target protein 2 homolog); EXD3 (Exonuclease 3'-5' domain containing 3); BOLL (Boule homolog, RNA binding protein); RBM46 (RNA binding motif protein 46); ENSCPUP00000013031 (annotation not available); ZCCHC24 (Zinc finger CCHC-type containing 24); APOBEC4 (Apolipoprotein B mRNA editing enzyme catalytic polypeptide like 4); MBNL2 (Muscleblind like splicing regulator 2); SET (SET nuclear proto-oncogene); ELAVL4 (ELAV like RNA binding protein 4); QKI (QKI, KH domain containing RNA binding); CELF1 (CUGBP Elav-like family member 1); APOBEC2 (Apolipoprotein B mRNA editing enzyme catalytic subunit 2); ELAVL1 (ELAV like RNA binding protein 1); CELF2 (CUGBP Elav-like family member 2); ELAVL2 (ELAV like RNA binding protein 2); MBNL3 (Muscleblind like splicing regulator 3); RBFOX2 (RNA binding fox-1 homolog 2); RBPMS (RNA binding protein, mRNA processing factor); MBNL1 (Muscleblind like splicing regulator 1); RBFOX1 (RNA binding fox-1 homolog 1); CELF4 (CUGBP Elav-like family member 4); CELF6 (CUGBP Elav-like family member 6); SRPX (Sushi repeat containing protein X-linked); C1orf112 (Chromosome unknown open reading frame, human C1orf112)
HuR (ELAVL1) binds and stabilizes mRNA, and Regulation of alternative mRNA splicing, via spliceosome: ELAVL3 (ELAV-like protein 3); ESRP2 (Epithelial splicing regulatory protein 2); ESRP1 (Epithelial splicing regulatory protein 1); RBM38 (RNA binding motif protein 38); LOC106899738 (Acidic leucine-rich nuclear phosphoprotein 32 family member B); ANP32A (Acidic nuclear phosphoprotein 32 family member A); ANP32E (Acidic nuclear phosphoprotein 32 family member E); BOLL (Boule homolog, RNA binding protein); MBNL2 (Muscleblind like splicing regulator 2); SET (SET nuclear proto-oncogene); ELAVL4 (ELAV like RNA binding protein 4); QKI (QKI, KH domain containing RNA binding); CELF1 (CUGBP Elav-like family member 1); ELAVL1 (ELAV like RNA binding protein 1); CELF2 (CUGBP Elav-like family member 2); ELAVL2 (ELAV like RNA binding protein 2); MBNL3 (Muscleblind like splicing regulator 3); RBFOX2 (RNA binding fox-1 homolog 2); RBPMS (RNA binding protein, mRNA processing factor); MBNL1 (Muscleblind like splicing regulator 1); RBFOX1 (RNA binding fox-1 homolog 1)
Regulation of alternative mRNA splicing, via spliceosome, and HuR (ELAVL1) binds and stabilizes mRNA: ELAVL3 (ELAV-like protein 3); ESRP2 (Epithelial splicing regulatory protein 2); ESRP1 (Epithelial splicing regulatory protein 1); RBM38 (RNA binding motif protein 38); BOLL (Boule homolog, RNA binding protein); MBNL2 (Muscleblind like splicing regulator 2); QKI (QKI, KH domain containing RNA binding); CELF1 (CUGBP Elav-like family member 1); CELF2 (CUGBP Elav-like family member 2); ELAVL2 (ELAV like RNA binding protein 2); MBNL3 (Muscleblind like splicing regulator 3); RBFOX2 (RNA binding fox-1 homolog 2); RBPMS (RNA binding protein, mRNA processing factor); MBNL1 (Muscleblind like splicing regulator 1); RBFOX1 (RNA binding fox-1 homolog 1)
Mixed, incl. Calcitonin gene-related peptide regulator C terminal, and HuR (ELAVL1) binds and stabilizes mRNA: ELAVL3 (ELAV-like protein 3); ESRP2 (Epithelial splicing regulatory protein 2); ESRP1 (Epithelial splicing regulatory protein 1); RBM38 (RNA binding motif protein 38); BOLL (Boule homolog, RNA binding protein); QKI (QKI, KH domain containing RNA binding); ELAVL2 (ELAV like RNA binding protein 2); RBFOX2 (RNA binding fox-1 homolog 2); RBPMS (RNA binding protein, mRNA processing factor); RBFOX1 (RNA binding fox-1 homolog 1)
Immunoglobulin C-2 Type: ENSCPUP00000007128 (annotation not available); ENSCPUP00000007129 (annotation not available); ENSCPUP00000007148 (annotation not available); ENSCPUP00000007280 (annotation not available); ENSCPUP00000007299 (annotation not available); ENSCPUP00000007313 (annotation not available); ENSCPUP00000007317 (annotation not available)
Mixed, incl. Calcitonin gene-related peptide regulator C terminal, and Branching involved in salivary gland morphogenesis: ESRP2 (Epithelial splicing regulatory protein 2); ESRP1 (Epithelial splicing regulatory protein 1); QKI (QKI, KH domain containing RNA binding); RBFOX2 (RNA binding fox-1 homolog 2); RBPMS (RNA binding protein, mRNA processing factor)
Regulation of alternative mRNA splicing, via spliceosome: MBNL2 (Muscleblind like splicing regulator 2); CELF1 (CUGBP Elav-like family member 1); CELF2 (CUGBP Elav-like family member 2); MBNL3 (Muscleblind like splicing regulator 3); MBNL1 (Muscleblind like splicing regulator 1)
HuR (ELAVL1) binds and stabilizes mRNA: LOC106899738 (Acidic leucine-rich nuclear phosphoprotein 32 family member B); ANP32A (Acidic nuclear phosphoprotein 32 family member A); ANP32E (Acidic nuclear phosphoprotein 32 family member E); SET (SET nuclear proto-oncogene); ELAVL4 (ELAV like RNA binding protein 4); ELAVL1 (ELAV like RNA binding protein 1)
Mixed, incl. mRNA Editing, and Negative regulation of epidermal growth factor-activated receptor activity: A1CF (APOBEC1 complementation factor); RBM47 (RNA binding motif protein 47); LOC106886857 (C->U-editing enzyme APOBEC-1-like); ZFYVE28 (Zinc finger FYVE-type containing 28); LOC106891367 (Lateral signaling target protein 2 homolog); EXD3 (Exonuclease 3'-5' domain containing 3); RBM46 (RNA binding motif protein 46); ENSCPUP00000013031 (annotation not available); ZCCHC24 (Zinc finger CCHC-type containing 24); APOBEC4 (Apolipoprotein B mRNA editing enzyme catalytic polypeptide like 4); APOBEC2 (Apolipoprotein B mRNA editing enzyme catalytic subunit 2); SRPX (Sushi repeat containing protein X-linked); C1orf112 (Chromosome unknown open reading frame, human C1orf112)
Formation of the Editosome: A1CF (APOBEC1 complementation factor); RBM47 (RNA binding motif protein 47); LOC106886857 (C->U-editing enzyme APOBEC-1-like); APOBEC4 (Apolipoprotein B mRNA editing enzyme catalytic polypeptide like 4); APOBEC2 (Apolipoprotein B mRNA editing enzyme catalytic subunit 2)
Negative regulation of epidermal growth factor-activated receptor activity, and Double strand RNA binding domain from DEAD END PROTEIN 1: ZFYVE28 (Zinc finger FYVE-type containing 28); LOC106891367 (Lateral signaling target protein 2 homolog); EXD3 (Exonuclease 3'-5' domain containing 3); RBM46 (RNA binding motif protein 46); C1orf112 (Chromosome unknown open reading frame, human C1orf112)
Mixed, incl. Calcium-ion regulated exocytosis, and Neurotransmitter loading into synaptic vesicle: ENSCPUP00000000406 (annotation not available); PPFIA1 (PTPRF interacting protein alpha 1); SLC17A8 (Solute carrier family 17 member 8); ENSCPUP00000003629 (annotation not available); RIMS4 (Regulating synaptic membrane exocytosis 4); SYT8 (Synaptotagmin 8); SLC17A6 (Solute carrier family 17 member 6); SLC18A1 (Solute carrier family 18 member A1); RPH3A (Rabphilin 3A); SYT7 (Synaptotagmin 7); ENSCPUP00000007468 (annotation not available); MLPH (Melanophilin); UNC13B (Unc-13 homolog B); SYTL4 (Synaptotagmin like 4); RIMS2 (Regulating synaptic membrane exocytosis 2); RIMBP2 (RIMS binding protein 2); SYT6 (Synaptotagmin 6); ENSCPUP00000013574 (annotation not available); SLC32A1 (Solute carrier family 32 member 1); SLC18A3 (Solute carrier family 18 member A3); CHAT (Choline O-acetyltransferase); SYTL2 (Synaptotagmin like 2); MYO5B (Myosin VB); SYT15 (Synaptotagmin 15); RAB3B (RAB3B, member RAS oncogene family); RAB27B (RAB27B, member RAS oncogene family); ENSCPUP00000018139 (annotation not available); TSPOAP1 (TSPO associated protein 1); SLC18B1 (Solute carrier family 18 member B1); MADD (MAP kinase activating death domain); SYT9 (Synaptotagmin 9); RAB3C (RAB3C, member RAS oncogene family); SYT12 (Synaptotagmin-12-like); SYN3 (Synapsin III); RAB3A (RAB3A, member RAS oncogene family); RAB27A (RAB27A, member RAS oncogene family); UNC13C (Unc-13 homolog C); ERC2 (ELKS/RAB6-interacting/CAST family member 2); SYT11 (Synaptotagmin 11); ENSCPUP00000025955 (annotation not available); SYT2 (Synaptotagmin 2); SLC17A5 (Solute carrier family 17 member 5); RIMS1 (Regulating synaptic membrane exocytosis 1); SYT4 (Synaptotagmin 4); RIMS3 (Regulating synaptic membrane exocytosis 3); SYTL5 (Synaptotagmin like 5); SLC18A2 (Solute carrier family 18 member A2); STON2 (Stonin 2); ERC1 (ELKS/RAB6-interacting/CAST family member 1); SYT10 (Synaptotagmin 10)
Mixed, incl. Calcium-ion regulated exocytosis, and Neurotransmitter loading into synaptic vesicle: PPFIA1 (PTPRF interacting protein alpha 1); SLC17A8 (Solute carrier family 17 member 8); ENSCPUP00000003629 (annotation not available); RIMS4 (Regulating synaptic membrane exocytosis 4); SYT8 (Synaptotagmin 8); SLC17A6 (Solute carrier family 17 member 6); SLC18A1 (Solute carrier family 18 member A1); SYT7 (Synaptotagmin 7); ENSCPUP00000007468 (annotation not available); UNC13B (Unc-13 homolog B); RIMS2 (Regulating synaptic membrane exocytosis 2); RIMBP2 (RIMS binding protein 2); SYT6 (Synaptotagmin 6); ENSCPUP00000013574 (annotation not available); SLC32A1 (Solute carrier family 32 member 1); SLC18A3 (Solute carrier family 18 member A3); CHAT (Choline O-acetyltransferase); RAB3B (RAB3B, member RAS oncogene family); ENSCPUP00000018139 (annotation not available); TSPOAP1 (TSPO associated protein 1); SLC18B1 (Solute carrier family 18 member B1); SYT9 (Synaptotagmin 9); RAB3C (RAB3C, member RAS oncogene family); SYT12 (Synaptotagmin-12-like); SYN3 (Synapsin III); UNC13C (Unc-13 homolog C); ERC2 (ELKS/RAB6-interacting/CAST family member 2); SYT11 (Synaptotagmin 11); ENSCPUP00000025955 (annotation not available); SYT2 (Synaptotagmin 2); SLC17A5 (Solute carrier family 17 member 5); RIMS1 (Regulating synaptic membrane exocytosis 1); SYT4 (Synaptotagmin 4); RIMS3 (Regulating synaptic membrane exocytosis 3); SLC18A2 (Solute carrier family 18 member A2); STON2 (Stonin 2); ERC1 (ELKS/RAB6-interacting/CAST family member 1); SYT10 (Synaptotagmin 10)
Mixed, incl. Calcium ion-regulated exocytosis of neurotransmitter, and Regulation of dopamine secretion: PPFIA1 (PTPRF interacting protein alpha 1); RIMS4 (Regulating synaptic membrane exocytosis 4); SYT8 (Synaptotagmin 8); SYT7 (Synaptotagmin 7); ENSCPUP00000007468 (annotation not available); UNC13B (Unc-13 homolog B); RIMS2 (Regulating synaptic membrane exocytosis 2); RIMBP2 (RIMS binding protein 2); ENSCPUP00000013574 (annotation not available); RAB3B (RAB3B, member RAS oncogene family); ENSCPUP00000018139 (annotation not available); TSPOAP1 (TSPO associated protein 1); SYT9 (Synaptotagmin 9); RAB3C (RAB3C, member RAS oncogene family); SYT12 (Synaptotagmin-12-like); SYN3 (Synapsin III); UNC13C (Unc-13 homolog C); ERC2 (ELKS/RAB6-interacting/CAST family member 2); SYT11 (Synaptotagmin 11); ENSCPUP00000025955 (annotation not available); SYT2 (Synaptotagmin 2); RIMS1 (Regulating synaptic membrane exocytosis 1); SYT4 (Synaptotagmin 4); RIMS3 (Regulating synaptic membrane exocytosis 3); STON2 (Stonin 2); ERC1 (ELKS/RAB6-interacting/CAST family member 1)
Norepinephrine Neurotransmitter Release Cycle: PPFIA1 (PTPRF interacting protein alpha 1); RIMS4 (Regulating synaptic membrane exocytosis 4); UNC13B (Unc-13 homolog B); RIMS2 (Regulating synaptic membrane exocytosis 2); RIMBP2 (RIMS binding protein 2); ENSCPUP00000018139 (annotation not available); TSPOAP1 (TSPO associated protein 1); RAB3C (RAB3C, member RAS oncogene family); SYN3 (Synapsin III); UNC13C (Unc-13 homolog C); RIMS1 (Regulating synaptic membrane exocytosis 1); RIMS3 (Regulating synaptic membrane exocytosis 3)
Norepinephrine Neurotransmitter Release Cycle: PPFIA1 (PTPRF interacting protein alpha 1); UNC13B (Unc-13 homolog B); RIMS2 (Regulating synaptic membrane exocytosis 2); RIMBP2 (RIMS binding protein 2); RAB3C (RAB3C, member RAS oncogene family); SYN3 (Synapsin III)
Dense core granule, and Endocytosis: SYT8 (Synaptotagmin 8); SYT7 (Synaptotagmin 7); ENSCPUP00000007468 (annotation not available); ENSCPUP00000013574 (annotation not available); RAB3B (RAB3B, member RAS oncogene family); SYT9 (Synaptotagmin 9); SYT11 (Synaptotagmin 11); SYT2 (Synaptotagmin 2); SYT4 (Synaptotagmin 4); STON2 (Stonin 2)
Dense core granule, and Endocytosis: SYT8 (Synaptotagmin 8); SYT9 (Synaptotagmin 9); SYT2 (Synaptotagmin 2); SYT4 (Synaptotagmin 4); STON2 (Stonin 2)
Neurotransmitter loading into synaptic vesicle, and Sialic acid transport: SLC17A8 (Solute carrier family 17 member 8); ENSCPUP00000003629 (annotation not available); SLC17A6 (Solute carrier family 17 member 6); SLC18A1 (Solute carrier family 18 member A1); SLC32A1 (Solute carrier family 32 member 1); SLC18A3 (Solute carrier family 18 member A3); CHAT (Choline O-acetyltransferase); SLC18B1 (Solute carrier family 18 member B1); SLC17A5 (Solute carrier family 17 member 5); SLC18A2 (Solute carrier family 18 member A2); SYT10 (Synaptotagmin 10)
